L-arginine biosynthesis in Heliobacterium mobile

Class: Amino-acid biosynthesis. Proteins placed by automatic annotation (unreviewed entries).

Sub-pathway: N(2)-acetyl-L-ornithine from L-glutamate
Step 1 of 4: amino-acid N-acetyltransferase (EC 2.3.1.1); glutamate N-acetyltransferase (EC 2.3.1.35). Genes: argJ (GJ688_10525, A0A6I3SKF5)
  L-glutamate + acetyl-CoA = N-acetyl-L-glutamate + CoA + H(+) [RHEA:24292]
  N(2)-acetyl-L-ornithine + L-glutamate = N-acetyl-L-glutamate + L-ornithine [RHEA:15349]
Step 2 of 4: acetylglutamate kinase (EC 2.7.2.8). Genes: argB (GJ688_10520, A0A6I3SKK5)
  N-acetyl-L-glutamate + ATP = N-acetyl-L-glutamyl 5-phosphate + ADP [RHEA:14629]
Step 3 of 4: N-acetyl-gamma-glutamyl-phosphate reductase (EC 1.2.1.38). Genes: argC (GJ688_10530, A0A6I3SL51)
  N-acetyl-L-glutamate 5-semialdehyde + phosphate + NADP(+) = N-acetyl-L-glutamyl 5-phosphate + NADPH + H(+) [RHEA:21588]
Step 4 of 4: acetylornithine transaminase (EC 2.6.1.11). Genes: argD (GJ688_10515, A0A6I3SKH9)
  N(2)-acetyl-L-ornithine + 2-oxoglutarate = N-acetyl-L-glutamate 5-semialdehyde + L-glutamate [RHEA:18049]

Sub-pathway: carbamoyl phosphate from bicarbonate
Step 1 of 1: carbamoyl-phosphate synthase (glutamine-hydrolyzing) (EC 6.3.5.5). Genes: carA (GJ688_01305, A0A6I3SFJ0), carA (GJ688_10510, A0A6I3SKD6)
  hydrogencarbonate + L-glutamine + 2 ATP + H2O = carbamoyl phosphate + L-glutamate + 2 ADP + phosphate + 2 H(+) [RHEA:18633]
  L-glutamine + H2O = L-glutamate + NH4(+) [RHEA:15889]
Step 1 of 1: carbamoyl-phosphate synthase (glutamine-hydrolyzing) (EC 6.3.5.5); carbamoyl-phosphate synthase (ammonia) (EC 6.3.4.16). Genes: carB (GJ688_01310, A0A6I3SB36), carB (GJ688_10505, A0A6I3SLR8)
  hydrogencarbonate + L-glutamine + 2 ATP + H2O = carbamoyl phosphate + L-glutamate + 2 ADP + phosphate + 2 H(+) [RHEA:18633]
  hydrogencarbonate + NH4(+) + 2 ATP = carbamoyl phosphate + 2 ADP + phosphate + 2 H(+) [RHEA:18029]

Sub-pathway: L-arginine from L-ornithine and carbamoyl phosphate
Step 2 of 3: argininosuccinate synthase (EC 6.3.4.5). Genes: argG (GJ688_10495, A0A6I3SKX3)
  L-citrulline + L-aspartate + ATP = 2-(N(omega)-L-arginino)succinate + AMP + diphosphate + H(+) [RHEA:10932]
Step 3 of 3: argininosuccinate lyase (EC 4.3.2.1). Genes: argH (GJ688_07475, A0A6I3SIZ2)
  2-(N(omega)-L-arginino)succinate = fumarate + L-arginine [RHEA:24020]

Not placed at a step:
Other members. Genes: argR (GJ688_10055, A0A6I3SKB9)
